A KEGG organism pathway
Organism: Haliaeetus albicilla (white-tailed eagle) (Eukaryotes > Animals > Birds > Accipitriformes)
The steps and any description are KEGG's general ones. This genome's genes are matched to them by orthology.

Reaction sequence 1:
(1) Palmitoyl-CoA => trans-Hexadec-2-enoyl-CoA. Palmitoyl-CoA + FAD <=> trans-Hexadec-2-enoyl-CoA + FADH2 (R01279, EC 1.3.3.6, 1.3.8.7, 1.3.8.8). Catalysed by acyl-CoA oxidase: ACOX3 (104326047), ACOX1 (104323277); acyl-CoA dehydrogenase: ACADM (104319156); long-chain-acyl-CoA dehydrogenase: ACADL (104310955).
(2) trans-Hexadec-2-enoyl-CoA <=> (S)-3-Hydroxyhexadecanoyl-CoA. (S)-3-Hydroxyhexadecanoyl-CoA <=> trans-Hexadec-2-enoyl-CoA + H2O (R04738, EC 4.2.1.17). Catalysed by enoyl-CoA hydratase / 3-hydroxyacyl-CoA dehydrogenase / 3,2-trans-enoyl-CoA isomerase: EHHADH (104317864); enoyl-CoA hydratase / long-chain 3-hydroxyacyl-CoA dehydrogenase: HADHA (104318448).
(3) (S)-3-Hydroxyhexadecanoyl-CoA <=> 3-Oxopalmitoyl-CoA. (S)-3-Hydroxyhexadecanoyl-CoA + NAD+ <=> 3-Oxopalmitoyl-CoA + NADH + H+ (R04737, EC 1.1.1.211, 1.1.1.35). Catalysed by 3-hydroxyacyl-CoA dehydrogenase: HADH (104311456); enoyl-CoA hydratase / 3-hydroxyacyl-CoA dehydrogenase / 3,2-trans-enoyl-CoA isomerase: EHHADH; enoyl-CoA hydratase / long-chain 3-hydroxyacyl-CoA dehydrogenase: HADHA.
(4) 3-Oxopalmitoyl-CoA <=> Tetradecanoyl-CoA + Acetyl-CoA. Tetradecanoyl-CoA + Acetyl-CoA <=> CoA + 3-Oxopalmitoyl-CoA (R03991, EC 2.3.1.16). Catalysed by acetyl-CoA acyltransferase 2: ACAA2 (104317092); acetyl-CoA acyltransferase: HADHB (104322249); acetyl-CoA acyltransferase 1: ACAA1 (104322116).
(5) Tetradecanoyl-CoA => trans-Tetradec-2-enoyl-CoA. Tetradecanoyl-CoA + FAD <=> trans-Tetradec-2-enoyl-CoA + FADH2 (R03990, EC 1.3.3.6, 1.3.8.7, 1.3.8.8). Catalysed by acyl-CoA oxidase: ACOX3, ACOX1; acyl-CoA dehydrogenase: ACADM; long-chain-acyl-CoA dehydrogenase: ACADL.
(6) trans-Tetradec-2-enoyl-CoA <=> (S)-3-Hydroxytetradecanoyl-CoA. (S)-3-Hydroxytetradecanoyl-CoA <=> trans-Tetradec-2-enoyl-CoA + H2O (R04740, EC 4.2.1.17). Catalysed by enoyl-CoA hydratase / 3-hydroxyacyl-CoA dehydrogenase / 3,2-trans-enoyl-CoA isomerase: EHHADH; enoyl-CoA hydratase / long-chain 3-hydroxyacyl-CoA dehydrogenase: HADHA.
(7) (S)-3-Hydroxytetradecanoyl-CoA <=> 3-Oxotetradecanoyl-CoA. (S)-3-Hydroxytetradecanoyl-CoA + NAD+ <=> 3-Oxotetradecanoyl-CoA + NADH (R04739, EC 1.1.1.211, 1.1.1.35). Catalysed by 3-hydroxyacyl-CoA dehydrogenase: HADH; enoyl-CoA hydratase / 3-hydroxyacyl-CoA dehydrogenase / 3,2-trans-enoyl-CoA isomerase: EHHADH; enoyl-CoA hydratase / long-chain 3-hydroxyacyl-CoA dehydrogenase: HADHA.
(8) 3-Oxotetradecanoyl-CoA <=> Lauroyl-CoA + Acetyl-CoA. Lauroyl-CoA + Acetyl-CoA <=> CoA + 3-Oxotetradecanoyl-CoA (R03858, EC 2.3.1.16). Catalysed by acetyl-CoA acyltransferase 2: ACAA2; acetyl-CoA acyltransferase: HADHB; acetyl-CoA acyltransferase 1: ACAA1.
(9) Lauroyl-CoA => 2-trans-Dodecenoyl-CoA. Lauroyl-CoA + FAD <=> 2-trans-Dodecenoyl-CoA + FADH2 (R03857, EC 1.3.3.6, 1.3.8.7, 1.3.8.8). Catalysed by acyl-CoA oxidase: ACOX3, ACOX1; acyl-CoA dehydrogenase: ACADM; long-chain-acyl-CoA dehydrogenase: ACADL.
(10) 2-trans-Dodecenoyl-CoA <=> (S)-3-Hydroxydodecanoyl-CoA. (S)-3-Hydroxydodecanoyl-CoA <=> 2-trans-Dodecenoyl-CoA + H2O (R04170, EC 4.2.1.17). Catalysed by enoyl-CoA hydratase / 3-hydroxyacyl-CoA dehydrogenase / 3,2-trans-enoyl-CoA isomerase: EHHADH; enoyl-CoA hydratase / long-chain 3-hydroxyacyl-CoA dehydrogenase: HADHA.
(11) (S)-3-Hydroxydodecanoyl-CoA <=> 3-Oxododecanoyl-CoA. (S)-3-Hydroxydodecanoyl-CoA + NAD+ <=> 3-Oxododecanoyl-CoA + NADH + H+ (R04741, EC 1.1.1.211, 1.1.1.35). Catalysed by 3-hydroxyacyl-CoA dehydrogenase: HADH; enoyl-CoA hydratase / 3-hydroxyacyl-CoA dehydrogenase / 3,2-trans-enoyl-CoA isomerase: EHHADH; enoyl-CoA hydratase / long-chain 3-hydroxyacyl-CoA dehydrogenase: HADHA.
(12) 3-Oxododecanoyl-CoA <=> Decanoyl-CoA + Acetyl-CoA. Decanoyl-CoA + Acetyl-CoA <=> CoA + 3-Oxododecanoyl-CoA (R04742, EC 2.3.1.16). Catalysed by acetyl-CoA acyltransferase 2: ACAA2; acetyl-CoA acyltransferase: HADHB; acetyl-CoA acyltransferase 1: ACAA1.
(13) Decanoyl-CoA => trans-Dec-2-enoyl-CoA. Decanoyl-CoA + FAD <=> trans-Dec-2-enoyl-CoA + FADH2 (R04754, EC 1.3.3.6, 1.3.8.7, 1.3.8.8). Catalysed by acyl-CoA oxidase: ACOX3, ACOX1; acyl-CoA dehydrogenase: ACADM; long-chain-acyl-CoA dehydrogenase: ACADL.
(14) trans-Dec-2-enoyl-CoA <=> (S)-Hydroxydecanoyl-CoA. (S)-Hydroxydecanoyl-CoA <=> trans-Dec-2-enoyl-CoA + H2O (R04744, EC 4.2.1.17). Catalysed by enoyl-CoA hydratase / 3-hydroxyacyl-CoA dehydrogenase / 3,2-trans-enoyl-CoA isomerase: EHHADH; enoyl-CoA hydratase / long-chain 3-hydroxyacyl-CoA dehydrogenase: HADHA.
(15) (S)-Hydroxydecanoyl-CoA <=> 3-Oxodecanoyl-CoA. (S)-Hydroxydecanoyl-CoA + NAD+ <=> 3-Oxodecanoyl-CoA + NADH + H+ (R04743, EC 1.1.1.211, 1.1.1.35). Catalysed by 3-hydroxyacyl-CoA dehydrogenase: HADH; enoyl-CoA hydratase / 3-hydroxyacyl-CoA dehydrogenase / 3,2-trans-enoyl-CoA isomerase: EHHADH; enoyl-CoA hydratase / long-chain 3-hydroxyacyl-CoA dehydrogenase: HADHA.
(16) 3-Oxodecanoyl-CoA <=> Octanoyl-CoA + Acetyl-CoA. Octanoyl-CoA + Acetyl-CoA <=> CoA + 3-Oxodecanoyl-CoA (R03778, EC 2.3.1.16). Catalysed by acetyl-CoA acyltransferase 2: ACAA2; acetyl-CoA acyltransferase: HADHB; acetyl-CoA acyltransferase 1: ACAA1.
(17) Octanoyl-CoA => trans-Oct-2-enoyl-CoA. Octanoyl-CoA + FAD <=> trans-Oct-2-enoyl-CoA + FADH2 (R03777, EC 1.3.3.6, 1.3.8.7, 1.3.8.8). Catalysed by acyl-CoA oxidase: ACOX3, ACOX1; acyl-CoA dehydrogenase: ACADM; long-chain-acyl-CoA dehydrogenase: ACADL.
(18) trans-Oct-2-enoyl-CoA <=> (S)-3-Hydroxyoctanoyl-CoA. (S)-3-Hydroxyoctanoyl-CoA <=> trans-Oct-2-enoyl-CoA + H2O (R04746, EC 4.2.1.17). Catalysed by enoyl-CoA hydratase / 3-hydroxyacyl-CoA dehydrogenase / 3,2-trans-enoyl-CoA isomerase: EHHADH; enoyl-CoA hydratase / long-chain 3-hydroxyacyl-CoA dehydrogenase: HADHA.
(19) (S)-3-Hydroxyoctanoyl-CoA <=> 3-Oxooctanoyl-CoA. (S)-3-Hydroxyoctanoyl-CoA + NAD+ <=> 3-Oxooctanoyl-CoA + NADH + H+ (R04745, EC 1.1.1.211, 1.1.1.35). Catalysed by 3-hydroxyacyl-CoA dehydrogenase: HADH; enoyl-CoA hydratase / 3-hydroxyacyl-CoA dehydrogenase / 3,2-trans-enoyl-CoA isomerase: EHHADH; enoyl-CoA hydratase / long-chain 3-hydroxyacyl-CoA dehydrogenase: HADHA.
(20) 3-Oxooctanoyl-CoA <=> Hexanoyl-CoA + Acetyl-CoA. Hexanoyl-CoA + Acetyl-CoA <=> CoA + 3-Oxooctanoyl-CoA (R04747, EC 2.3.1.16). Catalysed by acetyl-CoA acyltransferase 2: ACAA2; acetyl-CoA acyltransferase: HADHB; acetyl-CoA acyltransferase 1: ACAA1.
(21) Hexanoyl-CoA => trans-Hex-2-enoyl-CoA. Hexanoyl-CoA + FAD <=> trans-Hex-2-enoyl-CoA + FADH2 (R04751, EC 1.3.3.6, 1.3.8.1, 1.3.8.5, 1.3.8.7, 1.3.8.8). Catalysed by acyl-CoA oxidase: ACOX3, ACOX1; butyryl-CoA dehydrogenase: ACADS (104325699); acyl-CoA dehydrogenase: ACADM; long-chain-acyl-CoA dehydrogenase: ACADL; short-chain 2-methylacyl-CoA dehydrogenase: ACADSB (104311736).
(22) trans-Hex-2-enoyl-CoA <=> (S)-Hydroxyhexanoyl-CoA. (S)-Hydroxyhexanoyl-CoA <=> trans-Hex-2-enoyl-CoA + H2O (R04749, EC 4.2.1.17). Catalysed by enoyl-CoA hydratase / 3-hydroxyacyl-CoA dehydrogenase / 3,2-trans-enoyl-CoA isomerase: EHHADH; enoyl-CoA hydratase / long-chain 3-hydroxyacyl-CoA dehydrogenase: HADHA.
(23) (S)-Hydroxyhexanoyl-CoA <=> 3-Oxohexanoyl-CoA. (S)-Hydroxyhexanoyl-CoA + NAD+ <=> 3-Oxohexanoyl-CoA + NADH + H+ (R04748, EC 1.1.1.211, 1.1.1.35). Catalysed by 3-hydroxyacyl-CoA dehydrogenase: HADH; enoyl-CoA hydratase / 3-hydroxyacyl-CoA dehydrogenase / 3,2-trans-enoyl-CoA isomerase: EHHADH; enoyl-CoA hydratase / long-chain 3-hydroxyacyl-CoA dehydrogenase: HADHA.
(24) 3-Oxohexanoyl-CoA <=> Butanoyl-CoA + Acetyl-CoA. Acetyl-CoA + Butanoyl-CoA <=> CoA + 3-Oxohexanoyl-CoA (R01177, EC 2.3.1.16, 2.3.1.9). Catalysed by acetyl-CoA C-acetyltransferase: ACAT2 (104311399), ACAT1 (104318802); acetyl-CoA acyltransferase 2: ACAA2; acetyl-CoA acyltransferase: HADHB; acetyl-CoA acyltransferase 1: ACAA1.
(25) Butanoyl-CoA => Crotonoyl-CoA. Butanoyl-CoA + FAD <=> FADH2 + Crotonoyl-CoA (R01175, EC 1.3.3.6, 1.3.8.1, 1.3.8.7). Catalysed by acyl-CoA oxidase: ACOX3, ACOX1; butyryl-CoA dehydrogenase: ACADS; acyl-CoA dehydrogenase: ACADM; short-chain 2-methylacyl-CoA dehydrogenase: ACADSB.
(26) Crotonoyl-CoA <=> (S)-3-Hydroxybutanoyl-CoA. (S)-3-Hydroxybutanoyl-CoA <=> Crotonoyl-CoA + H2O (R03026, EC 4.2.1.17). Catalysed by enoyl-CoA hydratase / 3-hydroxyacyl-CoA dehydrogenase / 3,2-trans-enoyl-CoA isomerase: EHHADH; enoyl-CoA hydratase / long-chain 3-hydroxyacyl-CoA dehydrogenase: HADHA.
(27) (S)-3-Hydroxybutanoyl-CoA <=> Acetoacetyl-CoA. (S)-3-Hydroxybutanoyl-CoA + NAD+ <=> Acetoacetyl-CoA + NADH + H+ (R01975, EC 1.1.1.35). Catalysed by 3-hydroxyacyl-CoA dehydrogenase: HADH; enoyl-CoA hydratase / 3-hydroxyacyl-CoA dehydrogenase / 3,2-trans-enoyl-CoA isomerase: EHHADH.
(28) Acetoacetyl-CoA <=> Acetyl-CoA. 2 Acetyl-CoA <=> CoA + Acetoacetyl-CoA (R00238, EC 2.3.1.16, 2.3.1.9). Catalysed by acetyl-CoA C-acetyltransferase: ACAT2, ACAT1; acetyl-CoA acyltransferase 2: ACAA2; acetyl-CoA acyltransferase: HADHB; acetyl-CoA acyltransferase 1: ACAA1.

Further reactions:
Hexadecanoic acid <=> Palmitoyl-CoA. ATP + Hexadecanoic acid + CoA <=> AMP + Palmitoyl-CoA + Diphosphate (R01280, EC 6.2.1.3). Catalysed by long-chain-fatty-acid---CoA ligase: ACSL6 (104310749), ACSL1 (104319419), ACSL5 (104325238), ACSL4 (104311444), ACSL3 (104325581); long-chain-fatty-acid---CoA ligase: ACSBG1 (104320840), ACSBG2 (104316711).
L-Palmitoylcarnitine => Palmitoyl-CoA. Palmitoyl-CoA + L-Carnitine <=> CoA + L-Palmitoylcarnitine (R01923, EC 2.3.1.21). Catalysed by carnitine O-palmitoyltransferase 1, liver isoform: CPT1A (104311793); carnitine O-palmitoyltransferase 2: CPT2 (104318538).
cis,cis-3,6-Dodecadienoyl-CoA <=> trans,cis-Lauro-2,6-dienoyl-CoA (R04756, EC 5.3.3.8). Catalysed by enoyl-CoA hydratase / 3-hydroxyacyl-CoA dehydrogenase / 3,2-trans-enoyl-CoA isomerase: EHHADH; Delta3-Delta2-enoyl-CoA isomerase: ECI1 (104322620); Delta3-Delta2-enoyl-CoA isomerase: ECI2 (104311635).
Primary alcohol <=> Aldehyde. Primary alcohol + NAD+ <=> Aldehyde + NADH + H+ (R00623, EC 1.1.1.1). Catalysed by S-(hydroxymethyl)glutathione dehydrogenase / alcohol dehydrogenase: ADH5 (104322151); alcohol dehydrogenase 1/7: 104311110, 104310967.
Aldehyde <=> Fatty acid. Aldehyde + NAD+ + H2O <=> Fatty acid + NADH + H+ (R00631, EC 1.2.1.3). Catalysed by aldehyde dehydrogenase (NAD+): ALDH2 (104317070); aldehyde dehydrogenase family 9 member A1: ALDH9A1 (104316564); aldehyde dehydrogenase family 7 member A1: ALDH7A1 (104317702).
Fatty acid => omega-Hydroxy fatty acid. Fatty acid + Oxygen + [Reduced NADPH---hemoprotein reductase] <=> omega-Hydroxy fatty acid + [Oxidized NADPH---hemoprotein reductase] + H2O (R01348, EC 1.14.14.80). Catalysed by long-chain fatty acid omega-monooxygenase: CYP2U1 (104319319).

Name of this pathway: Fatty acid degradation - Haliaeetus albicilla (white-tailed eagle)
KEGG pathway hald00071
Class: Metabolism > Lipid metabolism

Modules complete in this genome:
beta-Oxidation, acyl-CoA synthesis (M00086)
beta-Oxidation (M00087)
